Organism: Trifolium pratense
Source: MapMan bin assignment (PLAZA 5.0)

Genes assigned to this bin (2):
- TPR.G7005
- TPR.G11137

MapMan bin: RNA processing > RNA surveillance > mRNA deadenylation-dependent decay > exoribonuclease (XRN4)
Identifier: 16.4.2.3
Parent bin: RNA processing > RNA surveillance > mRNA deadenylation-dependent decay
